L-leucine biosynthesis in Leucobacter aridicollis

Class: Amino-acid biosynthesis. Proteins placed by automatic annotation (unreviewed entries).

Sub-pathway: L-leucine from 3-methyl-2-oxobutanoate
Step 1 of 4: 2-isopropylmalate synthase (EC 2.3.3.13). Genes: leuA (BJ960_001688, A0A852R5W1), leuA (BJ960_000762, A0A852R677)
  3-methyl-2-oxobutanoate + acetyl-CoA + H2O = (2S)-2-isopropylmalate + CoA + H(+) [RHEA:21524]
Step 2 of 4: 3-isopropylmalate dehydratase (EC 4.2.1.33). Genes: leuC (BJ960_001868, A0A852R6F5), leuD (BJ960_001867, A0A852RFM3)
  (2R,3S)-3-isopropylmalate = (2S)-2-isopropylmalate [RHEA:32287]
Step 4 of 4: branched-chain-amino-acid transaminase (EC 2.6.1.42). Genes: BJ960_001298 (A0A852R4N8)
  L-valine + 2-oxoglutarate = 3-methyl-2-oxobutanoate + L-glutamate [RHEA:24813]
  L-isoleucine + 2-oxoglutarate = (S)-3-methyl-2-oxopentanoate + L-glutamate [RHEA:24801]
  L-leucine + 2-oxoglutarate = 4-methyl-2-oxopentanoate + L-glutamate [RHEA:18321]
